A KEGG organism pathway
Organism: Novosphingobium humi (Prokaryotes > Bacteria > Alphaproteobacteria > Novosphingobium)
The steps and any description are KEGG's general ones. This genome's genes are matched to them by orthology.
Only part of this genome's gene assignments is listed here.

[Reactions]
  2-Aminomuconate semialdehyde => 2-Aminomuconate. 2-Aminomuconate semialdehyde + NAD+ + H2O <=> 2-Aminomuconate + H+ + NADH (R03889, EC 1.2.1.32). Catalysed by aminomuconate-semialdehyde/2-hydroxymuconate-6-semialdehyde dehydrogenase: PQ457_19230.
  3-Hydroxyanthranilate => Cinnavalininate. 2 3-Hydroxyanthranilate + 4 Oxygen <=> Cinnavalininate + 2 Superoxide + 2 Hydrogen peroxide + 2 H+ (R02670, EC 1.11.1.21). Catalysed by catalase-peroxidase: katG (PQ457_02785).
  Indole-3-acetaldehyde => Indole-3-acetate. Indole-3-acetaldehyde + NAD+ + H2O <=> Indole-3-acetate + NADH + H+ (R02678, EC 1.2.1.3). Catalysed by aldehyde dehydrogenase (NAD+): PQ457_02280, PQ457_04840, PQ457_06255, PQ457_09360, PQ457_13870, PQ457_17145, PQ457_17905.
  (Indol-3-yl)acetamide => Indole-3-acetate. (Indol-3-yl)acetamide + H2O <=> Indole-3-acetate + Ammonia (R03096, EC 3.5.1.4). Catalysed by amidase: PQ457_05120.
  3-Indoleacetonitrile => Indole-3-acetate. 3-Indoleacetonitrile + 2 H2O <=> Indole-3-acetate + Ammonia (R03093, EC 3.5.5.1). Catalysed by nitrilase: PQ457_19775, PQ457_20940, PQ457_21950.
  3-Hydroxykynurenamine => 4,8-Dihydroxyquinoline. 3-Hydroxykynurenamine + Oxygen <=> 4,8-Dihydroxyquinoline + Ammonia + Hydrogen peroxide (R04907, EC 1.4.3.4). Catalysed by monoamine oxidase: PQ457_11715, PQ457_11720, PQ457_13680.
  2-Oxoadipate => Glutaryl-CoA. 2-Oxoadipate + CoA + NAD+ <=> Glutaryl-CoA + CO2 + NADH + H+ (R01933, EC 1.2.1.-). Catalysed by dihydrolipoyl dehydrogenase: lpdA (PQ457_05790), lpdA (PQ457_09070); 2-oxoglutarate dehydrogenase E2 component (dihydrolipoamide succinyltransferase): odhB (PQ457_09065).
  Crotonoyl-CoA => (S)-3-Hydroxybutanoyl-CoA. (S)-3-Hydroxybutanoyl-CoA <=> Crotonoyl-CoA + H2O (R03026, EC 4.2.1.17). Catalysed by enoyl-CoA hydratase: PQ457_21780.
  Acetoacetyl-CoA => Acetyl-CoA. 2 Acetyl-CoA <=> CoA + Acetoacetyl-CoA (R00238, EC 2.3.1.9). Catalysed by acetyl-CoA C-acetyltransferase: PQ457_04280, bktB (PQ457_21790).
  2-Aminomuconate => gamma-Oxalocrotonate. 2-Aminomuconate + H2O <=> gamma-Oxalocrotonate + Ammonia (R03887, EC 3.5.99.5). Catalysed by 2-aminomuconate deaminase: PQ457_19215.
  5-Hydroxykynurenamine => 4,6-Dihydroxyquinoline. 5-Hydroxykynurenamine + H2O + Oxygen <=> 4,6-Dihydroxyquinoline + Ammonia + Hydrogen peroxide + H2O (R04908, EC 1.4.3.4). Catalysed by monoamine oxidase: PQ457_11715, PQ457_11720, PQ457_13680.
  Serotonin => 5-Hydroxyindoleacetaldehyde. Serotonin + H2O + Oxygen <=> 5-Hydroxyindoleacetaldehyde + Ammonia + Hydrogen peroxide (R02908, EC 1.4.3.4). Catalysed by monoamine oxidase: PQ457_11715, PQ457_11720, PQ457_13680.
  5-Hydroxyindoleacetaldehyde => 5-Hydroxyindoleacetate. 5-Hydroxyindoleacetaldehyde + NAD+ + H2O <=> 5-Hydroxyindoleacetate + H+ + NADH (R04903, EC 1.2.1.3). Catalysed by aldehyde dehydrogenase (NAD+): PQ457_02280, PQ457_04840, PQ457_06255, PQ457_09360, PQ457_13870, PQ457_17145, PQ457_17905.
  Tryptamine => Indole-3-acetaldehyde. Tryptamine + H2O + Oxygen <=> Indole-3-acetaldehyde + Ammonia + Hydrogen peroxide (R02173, EC 1.4.3.4). Catalysed by monoamine oxidase: PQ457_11715, PQ457_11720, PQ457_13680.

Name of this pathway: Tryptophan metabolism - Novosphingobium humi
KEGG pathway nhum00380
Class: Metabolism > Amino acid metabolism
